Organism: Digitaria exilis
Source: MapMan bin assignment (PLAZA 5.0)

Genes assigned to this bin (6):
Dexi3A01G0017950 Dexi3B01G0018360 Dexi5A01G0003980 Dexi5A01G0025250 Dexi5B01G0004060 Dexi5B01G0025480

MapMan bin: Lipid metabolism > glycerolipid biosynthesis > phosphatidylcholine > choline homeostasis > choline kinase
Identifier: 5.2.5.5.2
Parent bin: Lipid metabolism > glycerolipid biosynthesis > phosphatidylcholine > choline homeostasis
